One subsystem of Aeromonas_bestiarum_S23_bc23_testmultiplegenomes (TheMEMOLab/SalmonMicrobialGenomeAtlas_SMGA), a genome-scale metabolic model of Aeromonas bestiarum: 6 reactions and 9 genes.

reaction | equation | compartment | EC | gene rule | PMID
Sulfate adenyltransferase | ATP + GTP + H2O + sulfate → 5-adenylyl sulfate(2-) + GDP + phosphate + Diphosphate | cytosol | 2.7.7.4 | Aeromonas_bestiarum_S23_bc23__testmultiplegenomes.RAST.CDS.4457 and Aeromonas_bestiarum_S23_bc23__testmultiplegenomes.RAST.CDS.4458 | -
O3-Acetyl-L-serine acetate-lyase (adding hydrogen sulfide) | O-Acetyl-L-serine + thiosulfate(2-) ⇌ Acetate + S-sulfocysteine | cytosol | 2.5.1.47 | Aeromonas_bestiarum_S23_bc23__testmultiplegenomes.RAST.CDS.2096 | -
sulfite reductase (NADPH2) | 3 H2O + Hydrogen sulfide + 3 NADP+ ⇌ 5 H+ + 3 NADPH + Sulfite | cytosol | 1.8.1.2 | Aeromonas_bestiarum_S23_bc23__testmultiplegenomes.RAST.CDS.160 and Aeromonas_bestiarum_S23_bc23__testmultiplegenomes.RAST.CDS.159 | -
Thiosulfate Sulfurtransferase | hydrogen cyanide + thiosulfate(2-) ⇌ H+ + Sulfite + thiocyanate | cytosol | - | Aeromonas_bestiarum_S23_bc23__testmultiplegenomes.RAST.CDS.60 or Aeromonas_bestiarum_S23_bc23__testmultiplegenomes.RAST.CDS.3749 | -
AMP,sulfite:thioredoxin-disulfide oxidoreductase(adenosine-5-phosphosulfate-forming) | H2O + Phosphoadenosine phosphosulfate + Reduced thioredoxin → AMP + 2 H+ + phosphate + Sulfite + Oxidized thioredoxin | cytosol | - | Aeromonas_bestiarum_S23_bc23__testmultiplegenomes.RAST.CDS.158 | -
Thioredoxin reductase (EC 1.8.1.9) | H+ + NADPH + Oxidized thioredoxin ⇌ NADP+ + Reduced thioredoxin | cytosol | - | Aeromonas_bestiarum_S23_bc23__testmultiplegenomes.RAST.CDS.1091 | -

Subsystem: Sulfur metabolism